RNA processing > messenger ribonucleoparticle (mRNP) export > TREX/THO mRNP trafficking complex > THO subcomplex > component THOC3/Tex1
Davidia involucrata, MapMan bin assignment (PLAZA 5.0)

Identifier: 16.10.1.1.3
Parent bin: RNA processing > messenger ribonucleoparticle (mRNP) export > TREX/THO mRNP trafficking complex > THO subcomplex

Genes assigned to this bin (2):
- Dinv19652
- Dinv40902
